Pathway: Arginine biosynthesis - Paenibacillus roseipurpureus
KEGG pathway proo00220
Organism: Paenibacillus roseipurpureus (Prokaryotes > Bacteria > Bacilli > Paenibacillus)
Genes are placed on KEGG's reference pathway by orthology. The organism may not use every step.
Class: Metabolism > Amino acid metabolism

Ornithine biosynthesis, glutamate => ornithine (module M00028, complete in this genome)
Step 1: L-Glutamate => N-Acetyl-L-glutamate. Acetyl-CoA + L-Glutamate <=> CoA + N-Acetyl-L-glutamate (R00259, EC 2.3.1.1). Catalysed by amino-acid N-acetyltransferase: MJB10_09760; glutamate N-acetyltransferase / amino-acid N-acetyltransferase: argJ (MJB10_00640).
Step 2: N-Acetyl-L-glutamate => N-Acetyl-L-glutamate 5-phosphate. ATP + N-Acetyl-L-glutamate <=> ADP + N-Acetyl-L-glutamate 5-phosphate (R02649, EC 2.7.2.8). Catalysed by acetylglutamate kinase: argB (MJB10_00645).
Step 3: N-Acetyl-L-glutamate 5-phosphate => N-Acetyl-L-glutamate 5-semialdehyde. N-Acetyl-L-glutamate 5-semialdehyde + Orthophosphate + NADP+ <=> N-Acetyl-L-glutamate 5-phosphate + NADPH + H+ (R03443, EC 1.2.1.38). Catalysed by N-acetyl-gamma-glutamyl-phosphate reductase: argC (MJB10_00635), argC (MJB10_17920).
Step 4: N-Acetyl-L-glutamate 5-semialdehyde => N-Acetylornithine. N-Acetylornithine + 2-Oxoglutarate <=> N-Acetyl-L-glutamate 5-semialdehyde + L-Glutamate (R02283, EC 2.6.1.11). Catalysed by acetylornithine/N-succinyldiaminopimelate aminotransferase: MJB10_00650.
Step 5: N-Acetylornithine => L-Ornithine. N-Acetylornithine + H2O <=> Acetate + L-Ornithine (R00669, EC 3.5.1.16). Catalysed by acetylornithine deacetylase: MJB10_04925. Alternatively: N-Acetylornithine + L-Glutamate <=> L-Ornithine + N-Acetyl-L-glutamate (R02282, EC 2.3.1.35). Catalysed by glutamate N-acetyltransferase / amino-acid N-acetyltransferase: argJ.

Arginine biosynthesis, ornithine => arginine (module M00844, complete in this genome)
Step 1: Carbamoyl phosphate + L-Ornithine => L-Citrulline. Carbamoyl phosphate + L-Ornithine <=> Orthophosphate + L-Citrulline (R01398, EC 2.1.3.3). Catalysed by ornithine carbamoyltransferase: argF (MJB10_00655).
Step 2: L-Citrulline + L-Aspartate => N-(L-Arginino)succinate. ATP + L-Citrulline + L-Aspartate <=> AMP + Diphosphate + N-(L-Arginino)succinate (R01954, EC 6.3.4.5). Catalysed by argininosuccinate synthase: MJB10_00660.
Step 3: N-(L-Arginino)succinate => L-Arginine + Fumarate. N-(L-Arginino)succinate <=> Fumarate + L-Arginine (R01086, EC 4.3.2.1). Catalysed by argininosuccinate lyase: argH (MJB10_00665).

Ornithine-ammonia cycle (module M00978, partly present)
Step 1: Ammonia => L-Glutamine. ATP + L-Glutamate + Ammonia <=> ADP + Orthophosphate + L-Glutamine (R00253, EC 6.3.1.2). Catalysed by glutamine synthetase: MJB10_12830, glnA (MJB10_14155), glnA (MJB10_20930).
Step 2: L-Glutamine => Carbamoyl phosphate. 2 ATP + L-Glutamine + HCO3- + H2O <=> 2 ADP + Orthophosphate + L-Glutamate + Carbamoyl phosphate (R00575, EC 6.3.5.5). Catalysed by carbamoyl-phosphate synthase large subunit: carB (MJB10_10370); carbamoyl-phosphate synthase small subunit: carA (MJB10_10365).
Step 3: Carbamoyl phosphate => L-Citrulline. Reaction R01398 (argF), as in step 1 of module M00844.
Step 4: L-Citrulline => N-(L-Arginino)succinate. Reaction R01954 (MJB10_00660), as in step 2 of module M00844.
Step 5: N-(L-Arginino)succinate => L-Arginine. Reaction R01086 (argH), as in step 3 of module M00844.
Step 6: L-Arginine => CO2 + Ammonia. Reaction R13308. No gene is listed for this step.

Further reactions
  N-Acetyl-L-citrulline => L-Citrulline. N-Acetyl-L-citrulline + H2O <=> Acetate + L-Citrulline (R09107, EC 3.5.1.16). Catalysed by acetylornithine deacetylase: MJB10_04925.
  L-Arginine => L-Ornithine + Urea. L-Arginine + H2O <=> L-Ornithine + Urea (R00551, EC 3.5.3.1). Catalysed by arginase: rocF (MJB10_08515), rocF (MJB10_19650).
  L-Arginine <=> L-Citrulline. 2 L-Arginine + 3 Reduced flavodoxin + 4 Oxygen <=> 2 L-Citrulline + 2 Nitric oxide + 3 Oxidized flavodoxin + 4 H2O (R11711, EC 1.14.14.47). Catalysed by nitric-oxide synthase, bacterial: MJB10_23540.
  L-Glutamine => Ammonia. L-Glutamine + H2O <=> L-Glutamate + Ammonia (R00256, EC 3.5.1.2, 6.3.5.5). Catalysed by glutaminase: glsA (MJB10_21320); carbamoyl-phosphate synthase large subunit: carB; carbamoyl-phosphate synthase small subunit: carA; phosphoribosylformylglycinamidine synthase subunit PurQ / glutaminase: purQ (MJB10_02710).
  Urea <=> Urea-1-carboxylate. ATP + Urea + HCO3- <=> ADP + Orthophosphate + Urea-1-carboxylate (R00774, EC 6.3.4.6). Catalysed by urea/guanidine carboxylase: uca (MJB10_24285).
  Urea-1-carboxylate => CO2. Urea-1-carboxylate + H2O <=> 2 CO2 + 2 Ammonia (R00005, EC 3.5.1.54). Catalysed by allophanate hydrolase: atzF (MJB10_24280).
  Urea => Ammonia + HCO3-. Urea + 2 H2O <=> HCO3- + 2 Ammonia (R13420, EC 3.5.1.5). Catalysed by urease subunit alpha: ureC (MJB10_05755); urease subunit beta: MJB10_05750; urease subunit gamma: MJB10_05745.

Modules complete in this genome
  Ornithine biosynthesis, glutamate => ornithine (M00028)
  Arginine biosynthesis, ornithine => arginine (M00844)
